Xanthomonas campestris pv. raphani bglFP 6806
=============================================

Carbohydrate-active enzymes of this genome, by CAZy family (locus or protein name [GenBank protein]).
Taxonomy ID: 359385
Lineage: cellular organisms; Bacteria; Pseudomonadati; Pseudomonadota; Gammaproteobacteria; Lysobacterales; Lysobacteraceae; Xanthomonas; Xanthomonas campestris
Glycoside Hydrolases (GH) in 94 proteins; GlycosylTransferases (GT) in 58 proteins; Polysaccharide Lyases (PL) in 7 proteins; Carbohydrate Esterases (CE) in 8 proteins; Carbohydrate-Binding Modules (CBM) in 16 proteins

GH2
  ABFU45_14245 (GalA) [XKZ79949.1]
  ABFU45_20860 (GalB) [XKZ81126.1]
  ABFU45_04915 [XKZ82130.1]
  ABFU45_05860 [XKZ82300.1]
GH3
  ABFU45_13475 [XKZ83258.1]
  ABFU45_05855 [XKZ82299.1]
  ABFU45_15535 [XKZ80181.1]
  ABFU45_20795 [XKZ81115.1]
  ABFU45_19255 [XKZ80845.1]
  ABFU45_14105 (NagZ) [XKZ79922.1]
  ABFU45_11570 [XKZ79471.1]
GH5
  ABFU45_00140 [XKZ81258.1]
  ABFU45_00145 [XKZ81259.1]
  ABFU45_11555 [XKZ79468.1]
  ABFU45_00150 [XKZ81260.1]
GH5+CBM2
  ABFU45_03270 [XKZ81824.1]
GH5+CBM63
  ABFU45_03200 [XKZ81813.1]
GH6
  ABFU45_04925 [XKZ82132.1]
GH8
  ABFU45_17585 (BcsZ) [XKZ80546.1]
GH9
  ABFU45_08440 [XKZ82754.1]
GH10
  ABFU45_20855 [XKZ83336.1]
  ABFU45_20870 [XKZ83337.1]
GH12
  ABFU45_03940 [XKZ81951.1]
  ABFU45_03935 [XKZ81950.1]
GH13
  ABFU45_04030 [XKZ83143.1]
  ABFU45_17235 [XKZ83293.1]
  ABFU45_00745 (TreS) [XKZ81369.1]
  ABFU45_02130 (TreY) [XKZ81624.1]
  ABFU45_00740 [XKZ81368.1]
  ABFU45_07990 [XKZ82678.1]
  ABFU45_08020 [XKZ82683.1]
GH15
  ABFU45_15590 [XKZ80192.1]
  ABFU45_05195 [XKZ82181.1]
  ABFU45_20175 [XKZ81008.1]
GH16
  ABFU45_14985 [XKZ80087.1]
GH18
  ABFU45_05870 [XKZ82302.1]
GH19
  ABFU45_07960 [XKZ82674.1]
GH20
  ABFU45_05865 [XKZ82301.1]
GH23
  ABFU45_03805 [XKZ81925.1]
  ABFU45_08800 [XKZ82818.1]
GH23+CBM50
  ABFU45_16025 [XKZ80265.1]
  ABFU45_07510 [XKZ82594.1]
GH28
  ABFU45_03545 [XKZ81875.1]
  ABFU45_09095 [XKZ82875.1]
GH29
  ABFU45_14250 [XKZ79950.1]
  ABFU45_05875 [XKZ82303.1]
GH30
  ABFU45_16665 [XKZ80375.1]
  ABFU45_15595 [XKZ80193.1]
GH31
  ABFU45_11665 [XKZ79487.1]
GH33
  ABFU45_05825 [XKZ82295.1]
GH35
  ABFU45_11670 (GalD) [XKZ83238.1]
  ABFU45_05840 (GalC) [XKZ82298.1]
  ABFU45_08335 [XKZ82737.1]
GH37
  ABFU45_03230 (TreA) [XKZ81818.1]
GH39
  ABFU45_20080 [XKZ80989.1]
GH43
  ABFU45_20890 [XKZ81130.1]
GH43+CBM91
  ABFU45_00820 [XKZ81383.1]
  ABFU45_15040 [XKZ83272.1]
  ABFU45_20790 [XKZ83334.1]
  ABFU45_20575 [XKZ81076.1]
GH51
  ABFU45_14970 [XKZ80084.1]
GH53
  ABFU45_14240 [XKZ79948.1]
  ABFU45_02925 [XKZ81762.1]
GH67
  ABFU45_20775 [XKZ81112.1]
GH73
  ABFU45_10750 (FlgJ) [XKZ79326.1]
GH74
  ABFU45_11680 [XKZ79489.1]
GH77
  ABFU45_02125 [XKZ81623.1]
GH84
  ABFU45_10320 [XKZ83085.1]
GH92
  ABFU45_15575 [XKZ80189.1]
  ABFU45_21425 [XKZ81215.1]
  ABFU45_04115 [XKZ81983.1]
GH94
  ABFU45_20645 [XKZ83332.1]
GH95
  ABFU45_11660 [XKZ79486.1]
GH97
  ABFU45_08005 [XKZ82680.1]
  ABFU45_04910 [XKZ82129.1]
GH103
  ABFU45_21070 [XKZ81158.1]
  ABFU45_03550 (MltB) [XKZ81876.1]
GH113
  ABFU45_17620 [XKZ80551.1]
GH125
  ABFU45_05850 [XKZ83160.1]
GH144
  ABFU45_09420 [XKZ82932.1]
GH146
  ABFU45_08370 [XKZ82743.1]
GH158
  ABFU45_17280 [XKZ80490.1]
GH186
  ABFU45_21000 [XKZ81151.1]
GHnc
  ABFU45_02325 [XKZ81658.1]
  ABFU45_14295 [XKZ83267.1]
  ABFU45_07910 [XKZ83186.1]
  ABFU45_18140 [XKZ80645.1]
GT1
  ABFU45_08170 [XKZ82708.1]
  ABFU45_19515 [XKZ80889.1]
GT2
  ABFU45_05105 [XKZ82165.1]
  ABFU45_17595 (BcsA) [XKZ80548.1]
  ABFU45_19455 [XKZ80879.1]
  ABFU45_05090 [XKZ82162.1]
  ABFU45_12075 [XKZ79561.1]
  ABFU45_20205 [XKZ81014.1]
  ABFU45_17950 [XKZ80610.1]
  ABFU45_17630 [XKZ80552.1]
  ABFU45_18890 [XKZ80777.1]
  ABFU45_05100 [XKZ82164.1]
  ABFU45_03300 (MdoH) [XKZ81830.1]
  ABFU45_08160 [XKZ82706.1]
  ABFU45_06010 [XKZ82327.1]
  ABFU45_17640 [XKZ80554.1]
  ABFU45_18530 [XKZ80717.1]
GT2+GT2
  ABFU45_10830 [XKZ79341.1]
GT2+GTnc
  ABFU45_05710 [XKZ82275.1]
GT4
  ABFU45_12045 [XKZ83240.1]
  ABFU45_16145 [XKZ80279.1]
  ABFU45_18010 [XKZ80620.1]
  ABFU45_04125 [XKZ81985.1]
  ABFU45_12040 [XKZ79555.1]
  ABFU45_17990 [XKZ80617.1]
  ABFU45_08105 [XKZ82696.1]
GT5
  ABFU45_02110 (GlgA) [XKZ81620.1]
GT9
  ABFU45_15985 [XKZ80259.1]
  ABFU45_05085 (fragment) [XKZ83151.1]
GT19
  ABFU45_13690 (LpxB) [XKZ79846.1]
GT20
  ABFU45_05435 (GgpS) [XKZ82226.1]
  ABFU45_05190 (OtsA) [XKZ82180.1]
GT25
  ABFU45_01080 [XKZ81432.1]
GT26
  ABFU45_08130 [XKZ82700.1]
GT28
  ABFU45_17360 (MurG) [XKZ83295.1]
GT30
  ABFU45_04140 (WaaA) [XKZ81988.1]
GT32
  ABFU45_08465 [XKZ82758.1]
  ABFU45_00725 [XKZ81366.1]
GT41
  ABFU45_16620 [XKZ80366.1]
GT51
  ABFU45_15735 (PbpC) [XKZ80217.1]
  ABFU45_06005 (MtgA) [XKZ82326.1]
  ABFU45_04580 [XKZ82067.1]
  ABFU45_05715 (MrcB) [XKZ82276.1]
GT70
  ABFU45_08120 [XKZ82698.1]
GT84+GH189+GH94
  ABFU45_10170 [XKZ83060.1]
GT94
  ABFU45_08110 [XKZ82697.1]
GT105
  ABFU45_05075 [XKZ82160.1]
GT119
  ABFU45_17365 (FtsW) [XKZ80505.1]
  ABFU45_03515 (RodA) [XKZ81870.1]
GT121
  ABFU45_18895 [XKZ80778.1]
  ABFU45_04130 [XKZ81986.1]
GTnc
  ABFU45_03875 [XKZ81938.1]
  ABFU45_17985 [XKZ83301.1]
  ABFU45_03115 [XKZ81798.1]
  ABFU45_05095 [XKZ82163.1]
  ABFU45_12240 [XKZ79590.1]
  ABFU45_17665 [XKZ80559.1]
PL1
  ABFU45_17805 [XKZ80583.1]
  ABFU45_17810 [XKZ80584.1]
  ABFU45_06265 [XKZ82369.1]
  ABFU45_09100 (fragment) [XKZ83199.1]
PL3
  ABFU45_14405 [XKZ79975.1]
PL4
  ABFU45_03945 [XKZ81952.1]
PL10
  ABFU45_00625 (PelA) [XKZ81349.1]
CE4
  ABFU45_01510 (PuuE) [XKZ81513.1]
CE8
  ABFU45_00620 [XKZ81348.1]
CE9
  ABFU45_03785 (NagA) [XKZ81921.1]
CE11
  ABFU45_17330 (LpxC) [XKZ80499.1]
CE12
  ABFU45_00845 [XKZ81388.1]
  ABFU45_00785 [XKZ81376.1]
CE20
  ABFU45_11675 [XKZ79488.1]
  ABFU45_20780 [XKZ81113.1]
CBM48+GH13
  ABFU45_00750 (GlgB) [XKZ81370.1]
  ABFU45_02115 [XKZ81621.1]
  ABFU45_05010 (GlgX) [XKZ82147.1]
  ABFU45_02140 (GlgX) [XKZ81626.1]
  ABFU45_02120 (TreZ) [XKZ81622.1]
CBM50
  ABFU45_18920 [XKZ80783.1]
  ABFU45_19100 [XKZ80817.1]
  ABFU45_11890 [XKZ79527.1]